One subsystem of EMBL GEMs Hydrogenophaga intermedia S1, a genome-scale metabolic model of Hydrogenophaga intermedia S1: 3 reactions and 2 genes.
The model file names no subsystems; reactions are grouped by the subsystem or pathway that their identifiers have in BiGG, VMH, KEGG or MetaCyc, so a group may be only a fragment of its pathway.

- H+ [periplasm] + 3 Hydroxyphenylacetic acid [periplasm] → H+ [cytosol] + 3 Hydroxyphenylacetic acid [cytosol]. HPA permease, encoded by WP_035619955.1.
- H+ + NADH + O2 + 3 Hydroxyphenylacetic acid → H2O + NAD+ + 3-4-Dihydroxyphenylacetate in the cytosol. HPA monooxygenase (EC 1.14.14.9), no gene assigned.
- Phenylacetic acid [extracellular space] ⇌ Phenylacetic acid [periplasm]. Phenylacetic acid transport via outer membrane porin, encoded by WP_009520583.1.

Genes: WP_035619955.1, WP_009520583.1

Subsystem: Aromatic Acid Breakdown